Valine, leucine, and isoleucine metabolism in Thermobifida fusca YX
Subsystem of EMBL GEMs Thermobifida fusca YX, a genome-scale metabolic model of Thermobifida fusca YX. It holds 18 reactions and 17 genes.
The model file names no subsystems; reactions are grouped by the subsystem or pathway that their identifiers have in BiGG, VMH, KEGG or MetaCyc, so a group may be only a fragment of its pathway.

- H2O + (S)-3-Hydroxyisobutyryl-CoA → CoA + H+ + 3-Hydroxy-2-methylpropanoate in the cytosol. 3-hydroxyisobutyryl-CoA hydrolase (EC 3.1.2.4), encoded by TFU_RS07645.
- NAD+ + 3-Hydroxy-2-methylpropanoate → H+ + NADH + (S)-Methylmalonate semialdehyde in the cytosol. 3-hydroxyisobutyrate dehydrogenase (EC 1.1.1.35), no gene assigned.
- H+ + 2 Pyruvate → (S)-2-Acetolactate + CO2 in the cytosol. Acetolactate synthase (EC 2.2.1.6), encoded by (TFU_RS02765 and ilvN) or (TFU_RS03050 and ilvN).
- (R)-2,3-Dihydroxy-3-methylbutanoate + NADP+ ⇌ (S)-2-Acetolactate + H+ + NADPH in the cytosol. Ketol-acid reductoisomerase (2,3-dihydroxy-3-methylbutanoate) (EC 1.1.1.86), encoded by WP_038043309.1.
- O2 + 2 Isobutyryl-CoA → 2 H2O + 2 2-Methylprop-2-enoyl-CoA in the cytosol. Acyl CoA dehydrogenase  isobutyryl CoA (EC 1.3.99.2), encoded by TFU_RS04715 or TFU_RS06170.
- (R)-2,3-Dihydroxy-3-methylbutanoate → 3-Methyl-2-oxobutanoate + H2O in the cytosol. Dihydroxy-acid dehydratase (2,3-dihydroxy-3-methylbutanoate) (EC 4.2.1.9), encoded by TFU_RS07660 or ilvD.
- 3-Methyl-2-oxobutanoate + Acetyl-CoA + H2O → 3-Carboxy-3-hydroxy-4-methylpentanoate + CoA + H+ in the cytosol. 2-isopropylmalate synthase (EC 2.3.3.13), encoded by cimA or leuA.
- 2-Isopropylmaleate + H2O ⇌ 3-Carboxy-3-hydroxy-4-methylpentanoate in the cytosol. 2-isopropylmalate hydratase (EC 4.2.1.33), encoded by leuC and leuD.
- 2-Oxoglutarate + L-Valine ⇌ 3-Methyl-2-oxobutanoate + L-Glutamate in the cytosol. Valine transaminase (EC 2.6.1.6), encoded by TFU_RS03075 or TFU_RS10400.
- 2-Oxoglutarate + L-Isoleucine ⇌ (S)-3-Methyl-2-oxopentanoate + L-Glutamate in the cytosol. Isoleucine transaminase (EC 2.6.1.42), encoded by TFU_RS03075 or TFU_RS10400.
- 2-Oxoglutarate + L-Leucine ⇌ 4-Methyl-2-oxopentanoate + L-Glutamate in the cytosol. Leucine transaminase (EC 2.6.1.67), encoded by TFU_RS03075 or TFU_RS10400.
- 3-Carboxy-2-hydroxy-4-methylpentanoate + NAD+ → 3-Carboxy-4-methyl-2-oxopentanoate + H+ + NADH in the cytosol. 3-isopropylmalate dehydrogenase (EC 1.1.1.85), encoded by TFU_RS03070.
- 3-Carboxy-4-methyl-2-oxopentanoate + H+ → 4-Methyl-2-oxopentanoate + CO2 in the cytosol. 2-Oxo-4-methyl-3-carboxypentanoate decarboxylation (EC 1.1.1.85), spontaneous (no gene).
- 3-Carboxy-2-hydroxy-4-methylpentanoate ⇌ 2-Isopropylmaleate + H2O in the cytosol. 3-isopropylmalate dehydratase (EC 4.2.1.33), encoded by leuC and leuD.
- L-Threonine → 2-Oxobutanoate + Ammonium in the cytosol. L-threonine deaminase (EC 4.3.1.19), encoded by TFU_RS08575.
- 2-Oxobutanoate + H+ + Pyruvate → (S)-2-Aceto-2-hydroxybutanoate + CO2 in the cytosol. 2-aceto-2-hydroxybutanoate synthase (EC 2.2.1.6), no gene assigned.
- (S)-2-Aceto-2-hydroxybutanoate + H+ + NADPH ⇌ (R)-2,3-Dihydroxy-3-methylpentanoate + NADP+ in the cytosol. Ketol-acid reductoisomerase (2-Acetolactate) (EC 1.1.1.86), encoded by WP_038043309.1.
- (R)-2,3-Dihydroxy-3-methylpentanoate → (S)-3-Methyl-2-oxopentanoate + H2O in the cytosol. Dihydroxy-acid dehydratase (2,3-dihydroxy-3-methylpentanoate) (EC 4.2.1.9), encoded by TFU_RS07660 or ilvD.

Genes: TFU_RS07645, TFU_RS02765, ilvN, TFU_RS03050, TFU_RS04715, TFU_RS06170, TFU_RS07660, ilvD, TFU_RS03075, TFU_RS10400, TFU_RS03070, leuC, leuD, cimA, leuA, WP_038043309.1, TFU_RS08575